Fatty Acid Degradation in Virgibacillus dokdonensis Marseille P2545
Subsystem of EMBL GEMs Virgibacillus dokdonensis Marseille P2545, a genome-scale metabolic model of Virgibacillus dokdonensis Marseille P2545. It holds 3 reactions and 7 genes.
The model file names no subsystems; reactions are grouped by the subsystem or pathway that their identifiers have in BiGG, VMH, KEGG or MetaCyc, so a group may be only a fragment of its pathway.

- Crotonoyl-CoA + H+ + NADH → Butanoyl-CoA + NAD+ in the cytosol. Acyl-CoA dehydrogenase (butanoyl-CoA) (EC 1.3.99.2), encoded by WP_077703790.1 or WP_077705075.1 or WP_077706442.1 or WP_077706444.1.
- H+ + Trans-Hex-2-enoyl-CoA + NADH → Hexanoyl-CoA (n-C6:0CoA) + NAD+ in the cytosol. Acyl-CoA dehydrogenase (hexanoyl-CoA) (EC 1.3.1.44), encoded by WP_077706442.1 or WP_077706444.1.
- ATP + CoA + Tetradecanoate (n-C14:0) → AMP + Diphosphate + Tetradecanoyl-CoA (n-C14:0CoA) in the cytosol. Fatty acid  CoA ligase  tetradecanoate, encoded by WP_077703064.1 or WP_077703326.1 or WP_077703787.1.